# Zpz_sc00686.1.g00210.1.am.mk targets

Organism: Zoysia pacifica
Source: PlantRegMap

Genes with the motif in their promoter (422):
Zpz_sc00001.1.g00560.1.am.mkhc Zpz_sc00001.1.g00660.1.am.mkhc Zpz_sc00002.1.g00880.1.am.mk Zpz_sc00003.1.g01280.1.am.mk Zpz_sc00004.1.g00350.1.sm.mk Zpz_sc00004.1.g00360.1.sm.mkhc Zpz_sc00006.1.g00650.1.sm.mkhc Zpz_sc00007.1.g01500.1.sm.mkhc Zpz_sc00007.1.g01510.1.sm.mkhc Zpz_sc00008.1.g01090.1.sm.mk Zpz_sc00008.1.g01310.1.sm.mkhc Zpz_sc00010.1.g00460.1.sm.mkhc Zpz_sc00013.1.g00100.1.sm.mkhc Zpz_sc00013.1.g00620.1.am.mk Zpz_sc00014.1.g00060.1.sm.mk Zpz_sc00015.1.g00230.1.sm.mkhc Zpz_sc00017.1.g00440.1.am.mkhc Zpz_sc00017.1.g00460.1.sm.mk Zpz_sc00022.1.g00590.1.sm.mkhc Zpz_sc00025.1.g00170.1.sm.mk Zpz_sc00031.1.g00540.1.sm.mkhc Zpz_sc00032.1.g00330.1.am.mk Zpz_sc00032.1.g00340.1.am.mk Zpz_sc00035.1.g00130.1.am.mk Zpz_sc00035.1.g00560.1.am.mk
Zpz_sc00036.1.g00740.1.sm.mkhc Zpz_sc00039.1.g00660.1.am.mk Zpz_sc00039.1.g00700.1.sm.mkhc Zpz_sc00043.1.g00490.1.am.mk Zpz_sc00048.1.g00440.1.sm.mkhc Zpz_sc00050.1.g00850.1.sm.mk Zpz_sc00052.1.g00300.1.am.mkhc Zpz_sc00054.1.g00020.1.am.mk Zpz_sc00055.1.g00240.1.am.mkhc Zpz_sc00055.1.g00330.1.sm.mkhc Zpz_sc00055.1.g00340.1.sm.mkhc Zpz_sc00055.1.g00620.1.sm.mkhc Zpz_sc00056.1.g00300.1.am.mk Zpz_sc00057.1.g00110.1.am.mk Zpz_sc00058.1.g00890.1.sm.mkhc Zpz_sc00060.1.g00490.1.am.mk Zpz_sc00062.1.g00660.1.am.mk Zpz_sc00068.1.g00390.1.sm.mk Zpz_sc00075.1.g00090.1.am.mk Zpz_sc00076.1.g00040.1.am.mk Zpz_sc00077.1.g00170.1.sm.mk Zpz_sc00077.1.g00470.1.sm.mkhc Zpz_sc00086.1.g00360.1.am.mkhc Zpz_sc00093.1.g00060.1.sm.mk Zpz_sc00097.1.g00740.1.sm.mkhc
Zpz_sc00098.1.g00170.1.sm.mkhc Zpz_sc00101.1.g00110.1.am.mk Zpz_sc00103.1.g00310.1.am.mk Zpz_sc00109.1.g00130.1.am.mkhc Zpz_sc00109.1.g00530.1.sm.mkhc Zpz_sc00109.1.g00700.1.am.mk Zpz_sc00111.1.g00010.1.sm.mkhc Zpz_sc00112.1.g00090.1.sm.mk Zpz_sc00117.1.g00090.1.sm.mk Zpz_sc00120.1.g00180.1.am.mk Zpz_sc00120.1.g00190.1.sm.mk Zpz_sc00120.1.g00370.1.am.mk Zpz_sc00125.1.g00250.1.am.mkhc Zpz_sc00126.1.g00010.1.am.mk Zpz_sc00132.1.g00070.1.am.mk Zpz_sc00140.1.g00510.1.am.mkhc Zpz_sc00140.1.g00620.1.am.mkhc Zpz_sc00148.1.g00050.1.sm.mkhc Zpz_sc00149.1.g00020.1.am.mkhc Zpz_sc00163.1.g00180.1.sm.mkhc Zpz_sc00165.1.g00510.1.sm.mkhc Zpz_sc00181.1.g00270.1.sm.mkhc Zpz_sc00189.1.g00170.1.am.mk Zpz_sc00190.1.g00180.1.am.mk Zpz_sc00191.1.g00050.1.am.mk
Zpz_sc00197.1.g00060.1.sm.mkhc Zpz_sc00203.1.g00020.1.am.mk Zpz_sc00208.1.g00100.1.sm.mk Zpz_sc00212.1.g00040.1.am.mk Zpz_sc00226.1.g00220.1.am.mk Zpz_sc00226.1.g00230.1.am.mk Zpz_sc00227.1.g00080.1.am.mk Zpz_sc00237.1.g00250.1.sm.mk Zpz_sc00238.1.g00530.1.am.mk Zpz_sc00240.1.g00050.1.sm.mkhc Zpz_sc00242.1.g00260.1.am.mk Zpz_sc00242.1.g00270.1.sm.mkhc Zpz_sc00242.1.g00290.1.am.mkhc Zpz_sc00245.1.g00310.1.am.mkhc Zpz_sc00248.1.g00030.1.es.mkhc Zpz_sc00248.1.g00120.1.am.mk Zpz_sc00251.1.g00240.1.sm.mkhc Zpz_sc00257.1.g00490.1.am.mk Zpz_sc00262.1.g00100.1.am.mk Zpz_sc00268.1.g00230.1.am.mkhc Zpz_sc00274.1.g00080.1.sm.mkhc Zpz_sc00274.1.g00090.1.am.mk Zpz_sc00275.1.g00360.1.sm.mkhc Zpz_sc00275.1.g00370.1.am.mk Zpz_sc00278.1.g00130.1.sm.mk
Zpz_sc00279.1.g00460.1.sm.mkhc Zpz_sc00284.1.g00250.1.sm.mkhc Zpz_sc00287.1.g00110.1.am.mk Zpz_sc00289.1.g00360.1.es.mkhc Zpz_sc00291.1.g00080.1.sm.mkhc Zpz_sc00292.1.g00380.1.sm.mkhc Zpz_sc00293.1.g00200.1.am.mk Zpz_sc00304.1.g00020.1.sm.mkhc Zpz_sc00304.1.g00310.1.am.mk Zpz_sc00304.1.g00320.1.am.mk Zpz_sc00309.1.g00030.1.sm.mkhc Zpz_sc00309.1.g00040.1.am.mk Zpz_sc00309.1.g00310.1.sm.mkhc Zpz_sc00315.1.g00350.1.sm.mk Zpz_sc00320.1.g00020.1.am.mk Zpz_sc00331.1.g00030.1.am.mk Zpz_sc00346.1.g00350.1.sm.mk Zpz_sc00347.1.g00120.1.am.mk Zpz_sc00348.1.g00140.1.am.mkhc Zpz_sc00355.1.g00310.1.am.mkhc Zpz_sc00365.1.g00080.1.sm.mkhc Zpz_sc00368.1.g00300.1.am.mkhc Zpz_sc00371.1.g00010.1.am.mk Zpz_sc00372.1.g00070.1.am.mkhc Zpz_sc00372.1.g00250.1.es.mkhc
Zpz_sc00372.1.g00260.1.sm.mkhc Zpz_sc00373.1.g00150.1.am.mk Zpz_sc00374.1.g00300.1.sm.mkhc Zpz_sc00379.1.g00080.1.sm.mkhc Zpz_sc00382.1.g00340.1.sm.mk Zpz_sc00387.1.g00220.1.am.mk Zpz_sc00398.1.g00250.1.sm.mkhc Zpz_sc00398.1.g00260.1.sm.mk Zpz_sc00401.1.g00130.1.am.mk Zpz_sc00413.1.g00150.1.am.mk Zpz_sc00418.1.g00050.1.am.mk Zpz_sc00419.1.g00230.1.sm.mkhc Zpz_sc00431.1.g00120.1.am.mk Zpz_sc00435.1.g00440.1.sm.mk Zpz_sc00438.1.g00350.1.am.mkhc Zpz_sc00445.1.g00150.1.sm.mkhc Zpz_sc00446.1.g00200.1.am.mk Zpz_sc00448.1.g00030.1.am.mkhc Zpz_sc00452.1.g00030.1.sm.mkhc Zpz_sc00453.1.g00270.1.am.mk Zpz_sc00463.1.g00130.1.am.mk Zpz_sc00470.1.g00100.1.sm.mkhc Zpz_sc00475.1.g00020.1.am.mk Zpz_sc00476.1.g00170.1.sm.mk Zpz_sc00482.1.g00190.1.am.mkhc
Zpz_sc00491.1.g00300.1.sm.mkhc Zpz_sc00495.1.g00080.1.sm.mkhc Zpz_sc00498.1.g00020.1.am.mk Zpz_sc00499.1.g00020.1.sm.mk Zpz_sc00511.1.g00030.1.sm.mkhc Zpz_sc00511.1.g00080.1.sm.mkhc Zpz_sc00513.1.g00080.1.sm.mkhc Zpz_sc00518.1.g00240.1.sm.mk Zpz_sc00522.1.g00210.1.sm.mkhc Zpz_sc00523.1.g00140.1.am.mk Zpz_sc00528.1.g00200.1.sm.mkhc Zpz_sc00538.1.g00010.1.sm.mkhc Zpz_sc00546.1.g00360.1.sm.mk Zpz_sc00559.1.g00290.1.sm.mkhc Zpz_sc00587.1.g00030.1.sm.mk Zpz_sc00599.1.g00050.1.sm.mk Zpz_sc00599.1.g00080.1.am.mk Zpz_sc00627.1.g00240.1.am.mkhc Zpz_sc00628.1.g00120.1.sm.mk Zpz_sc00636.1.g00020.1.sm.mk Zpz_sc00636.1.g00130.1.am.mk Zpz_sc00636.1.g00140.1.am.mk Zpz_sc00636.1.g00200.1.sm.mk Zpz_sc00639.1.g00100.1.am.mk Zpz_sc00646.1.g00150.1.sm.mkhc
Zpz_sc00646.1.g00160.1.sm.mk Zpz_sc00649.1.g00160.1.am.mk Zpz_sc00657.1.g00170.1.am.mk Zpz_sc00659.1.g00340.1.sm.mkhc Zpz_sc00663.1.g00140.1.sm.mkhc Zpz_sc00671.1.g00030.1.am.mk Zpz_sc00678.1.g00100.1.am.mk Zpz_sc00692.1.g00100.1.am.mk Zpz_sc00696.1.g00030.1.am.mk Zpz_sc00699.1.g00360.1.sm.mkhc Zpz_sc00719.1.g00190.1.sm.mk Zpz_sc00721.1.g00300.1.sm.mk Zpz_sc00722.1.g00180.1.am.mk Zpz_sc00747.1.g00060.1.am.mk Zpz_sc00751.1.g00100.1.am.mk Zpz_sc00760.1.g00050.1.am.mk Zpz_sc00777.1.g00180.1.sm.mkhc Zpz_sc00782.1.g00020.1.sm.mkhc Zpz_sc00789.1.g00070.1.sm.mk Zpz_sc00792.1.g00060.1.sm.mk Zpz_sc00798.1.g00080.1.sm.mk Zpz_sc00798.1.g00150.1.am.mk Zpz_sc00808.1.g00130.1.sm.mk Zpz_sc00812.1.g00170.1.sm.mkhc Zpz_sc00812.1.g00180.1.am.mk
Zpz_sc00817.1.g00060.1.am.mk Zpz_sc00825.1.g00010.1.am.mk Zpz_sc00834.1.g00160.1.am.mk Zpz_sc00841.1.g00070.1.sm.mkhc Zpz_sc00843.1.g00130.1.am.mk Zpz_sc00853.1.g00100.1.am.mk Zpz_sc00854.1.g00240.1.am.mk Zpz_sc00854.1.g00250.1.am.mk Zpz_sc00854.1.g00260.1.am.mk Zpz_sc00854.1.g00270.1.sm.mkhc Zpz_sc00859.1.g00090.1.am.mkhc Zpz_sc00861.1.g00070.1.sm.mkhc Zpz_sc00863.1.g00090.1.sm.mk Zpz_sc00865.1.g00080.1.sm.mkhc Zpz_sc00865.1.g00110.1.sm.mk Zpz_sc00865.1.g00240.1.sm.mkhc Zpz_sc00871.1.g00120.1.am.mk Zpz_sc00875.1.g00010.1.sm.mk Zpz_sc00875.1.g00030.1.sm.mkhc Zpz_sc00875.1.g00040.1.am.mkhc Zpz_sc00911.1.g00280.1.am.mk Zpz_sc00912.1.g00070.1.sm.mkhc Zpz_sc00916.1.g00050.1.sm.mk Zpz_sc00917.1.g00070.1.am.mk Zpz_sc00917.1.g00080.1.am.mk
Zpz_sc00923.1.g00160.1.am.mk Zpz_sc00929.1.g00110.1.am.mk Zpz_sc00933.1.g00150.1.am.mkhc Zpz_sc00942.1.g00120.1.am.mk Zpz_sc00943.1.g00030.1.am.mk Zpz_sc00966.1.g00220.1.am.mk Zpz_sc00970.1.g00080.1.sm.mkhc Zpz_sc00973.1.g00140.1.am.mk Zpz_sc00979.1.g00080.1.sm.mk Zpz_sc00984.1.g00090.1.es.mkhc Zpz_sc00984.1.g00140.1.es.mkhc Zpz_sc00990.1.g00220.1.sm.mkhc Zpz_sc00995.1.g00150.1.am.mk Zpz_sc01023.1.g00030.1.sm.mkhc Zpz_sc01029.1.g00110.1.am.mkhc Zpz_sc01042.1.g00160.1.sm.mkhc Zpz_sc01062.1.g00050.1.sm.mkhc Zpz_sc01083.1.g00070.1.am.mk Zpz_sc01083.1.g00080.1.sm.mk Zpz_sc01084.1.g00130.1.am.mkhc Zpz_sc01089.1.g00070.1.sm.mkhc Zpz_sc01089.1.g00110.1.sm.mkhc Zpz_sc01107.1.g00110.1.sm.mkhc Zpz_sc01119.1.g00030.1.sm.mkhc Zpz_sc01122.1.g00070.1.am.mk
Zpz_sc01125.1.g00110.1.sm.mkhc Zpz_sc01132.1.g00130.1.sm.mkhc Zpz_sc01162.1.g00020.1.sm.mkhc Zpz_sc01165.1.g00230.1.sm.mk Zpz_sc01173.1.g00110.1.am.mk Zpz_sc01194.1.g00100.1.sm.mkhc Zpz_sc01220.1.g00010.1.sm.mk Zpz_sc01244.1.g00080.1.am.mk Zpz_sc01245.1.g00110.1.am.mk Zpz_sc01245.1.g00120.1.sm.mkhc Zpz_sc01263.1.g00060.1.am.mk Zpz_sc01263.1.g00070.1.am.mk Zpz_sc01264.1.g00040.1.sm.mkhc Zpz_sc01266.1.g00200.1.am.mk Zpz_sc01280.1.g00180.1.sm.mkhc Zpz_sc01283.1.g00100.1.am.mk Zpz_sc01290.1.g00020.1.sm.mkhc Zpz_sc01307.1.g00170.1.am.mk Zpz_sc01326.1.g00030.1.am.mk Zpz_sc01346.1.g00110.1.sm.mk Zpz_sc01365.1.g00150.1.sm.mkhc Zpz_sc01367.1.g00030.1.am.mk Zpz_sc01374.1.g00040.1.sm.mkhc Zpz_sc01377.1.g00070.1.am.mk Zpz_sc01382.1.g00040.1.am.mk
Zpz_sc01394.1.g00170.1.sm.mkhc Zpz_sc01403.1.g00010.1.am.mk Zpz_sc01403.1.g00060.1.am.mkhc Zpz_sc01427.1.g00160.1.am.mk Zpz_sc01433.1.g00070.1.am.mk Zpz_sc01436.1.g00040.1.sm.mkhc Zpz_sc01455.1.g00180.1.sm.mk Zpz_sc01467.1.g00010.1.sm.mkhc Zpz_sc01498.1.g00120.1.sm.mk Zpz_sc01506.1.g00100.1.sm.mkhc Zpz_sc01511.1.g00170.1.sm.mk Zpz_sc01527.1.g00040.1.sm.mkhc Zpz_sc01568.1.g00060.1.sm.mkhc Zpz_sc01602.1.g00210.1.am.mkhc Zpz_sc01640.1.g00070.1.am.mk Zpz_sc01643.1.g00030.1.sm.mkhc Zpz_sc01643.1.g00040.1.sm.mk Zpz_sc01649.1.g00090.1.am.mk Zpz_sc01668.1.g00020.1.sm.mkhc Zpz_sc01674.1.g00020.1.am.mk Zpz_sc01681.1.g00030.1.sm.mkhc Zpz_sc01689.1.g00110.1.sm.mk Zpz_sc01709.1.g00100.1.am.mk Zpz_sc01714.1.g00060.1.am.mk Zpz_sc01738.1.g00040.1.sm.mkhc
Zpz_sc01760.1.g00150.1.am.mk Zpz_sc01761.1.g00060.1.am.mk Zpz_sc01766.1.g00040.1.sm.mkhc Zpz_sc01782.1.g00040.1.sm.mk Zpz_sc01806.1.g00010.1.am.mk Zpz_sc01818.1.g00050.1.am.mk Zpz_sc01841.1.g00090.1.am.mk Zpz_sc01859.1.g00060.1.am.mkhc Zpz_sc01880.1.g00020.1.sm.mkhc Zpz_sc01898.1.g00050.1.am.mk Zpz_sc01923.1.g00100.1.am.mk Zpz_sc01941.1.g00150.1.sm.mkhc Zpz_sc01954.1.g00100.1.sm.mkhc Zpz_sc01978.1.g00020.1.sm.mkhc Zpz_sc01992.1.g00060.1.am.mk Zpz_sc02001.1.g00070.1.am.mk Zpz_sc02006.1.g00030.1.sm.mkhc Zpz_sc02021.1.g00050.1.sm.mkhc Zpz_sc02023.1.g00060.1.am.mk Zpz_sc02028.1.g00050.1.am.mkhc Zpz_sc02036.1.g00050.1.es.mkhc Zpz_sc02048.1.g00040.1.sm.mkhc Zpz_sc02054.1.g00100.1.sm.mk Zpz_sc02055.1.g00040.1.sm.mkhc Zpz_sc02072.1.g00080.1.sm.mkhc
Zpz_sc02072.1.g00110.1.am.mkhc Zpz_sc02082.1.g00100.1.sm.mkhc Zpz_sc02110.1.g00150.1.am.mk Zpz_sc02121.1.g00020.1.am.mk Zpz_sc02171.1.g00020.1.am.mk Zpz_sc02202.1.g00080.1.am.mk Zpz_sc02238.1.g00050.1.am.mkhc Zpz_sc02254.1.g00040.1.sm.mkhc Zpz_sc02285.1.g00080.1.sm.mk Zpz_sc02300.1.g00020.1.am.mk Zpz_sc02329.1.g00030.1.am.mk Zpz_sc02333.1.g00100.1.am.mk Zpz_sc02340.1.g00070.1.sm.mkhc Zpz_sc02357.1.g00010.1.am.mk Zpz_sc02399.1.g00070.1.am.mkhc Zpz_sc02400.1.g00140.1.am.mk Zpz_sc02401.1.g00110.1.am.mk Zpz_sc02423.1.g00010.1.sm.mk Zpz_sc02448.1.g00060.1.am.mk Zpz_sc02449.1.g00040.1.sm.mkhc Zpz_sc02475.1.g00120.1.am.mk Zpz_sc02487.1.g00110.1.sm.mkhc Zpz_sc02591.1.g00120.1.am.mk Zpz_sc02592.1.g00030.1.am.mk Zpz_sc02593.1.g00080.1.am.mk
Zpz_sc02632.1.g00060.1.sm.mkhc Zpz_sc02632.1.g00070.1.sm.mkhc Zpz_sc02636.1.g00020.1.sm.mkhc Zpz_sc02676.1.g00120.1.sm.mk Zpz_sc02699.1.g00050.1.am.mk Zpz_sc02705.1.g00120.1.sm.mkhc Zpz_sc02735.1.g00090.1.sm.mkhc Zpz_sc02761.1.g00020.1.am.mkhc Zpz_sc02770.1.g00060.1.am.mkhc Zpz_sc02777.1.g00040.1.sm.mkhc Zpz_sc02828.1.g00080.1.am.mk Zpz_sc02870.1.g00080.1.am.mk Zpz_sc02870.1.g00090.1.sm.mkhc Zpz_sc02915.1.g00030.1.sm.mk Zpz_sc02947.1.g00030.1.sm.mk Zpz_sc03052.1.g00060.1.am.mkhc Zpz_sc03093.1.g00020.1.sm.mkhc Zpz_sc03173.1.g00070.1.am.mk Zpz_sc03176.1.g00010.1.am.mk Zpz_sc03196.1.g00020.1.am.mkhc Zpz_sc03315.1.g00020.1.sm.mkhc Zpz_sc03333.1.g00070.1.sm.mkhc Zpz_sc03359.1.g00040.1.sm.mk Zpz_sc03375.1.g00020.1.sm.mk Zpz_sc03385.1.g00020.1.am.mk
Zpz_sc03431.1.g00020.1.am.mk Zpz_sc03436.1.g00070.1.am.mk Zpz_sc03454.1.g00010.1.sm.mkhc Zpz_sc03475.1.g00050.1.am.mkhc Zpz_sc03515.1.g00020.1.am.mkhc Zpz_sc03559.1.g00010.1.sm.mk Zpz_sc03668.1.g00080.1.am.mk Zpz_sc03719.1.g00020.1.am.mk Zpz_sc03727.1.g00030.1.am.mk Zpz_sc03855.1.g00030.1.sm.mk Zpz_sc03874.1.g00030.1.sm.mkhc Zpz_sc03879.1.g00040.1.am.mk Zpz_sc03910.1.g00060.1.sm.mkhc Zpz_sc03922.1.g00040.1.am.mkhc Zpz_sc03977.1.g00020.1.sm.mkhc Zpz_sc04034.1.g00010.1.sm.mk Zpz_sc04113.1.g00020.1.am.mkhc Zpz_sc04151.1.g00030.1.sm.mkhc Zpz_sc04209.1.g00030.1.sm.mkhc Zpz_sc04209.1.g00040.1.am.mk Zpz_sc04210.1.g00010.1.sm.mkhc Zpz_sc04313.1.g00010.1.am.mk Zpz_sc04334.1.g00010.1.sm.mkhc Zpz_sc04433.1.g00010.1.am.mk Zpz_sc04471.1.g00030.1.am.mkhc
Zpz_sc04482.1.g00030.1.sm.mk Zpz_sc04496.1.g00010.1.am.mk Zpz_sc04671.1.g00060.1.am.mk Zpz_sc04705.1.g00020.1.am.mk Zpz_sc04894.1.g00010.1.am.mk Zpz_sc04949.1.g00010.1.am.mk Zpz_sc04949.1.g00020.1.sm.mk Zpz_sc05098.1.g00020.1.am.mk Zpz_sc05098.1.g00030.1.am.mk Zpz_sc05299.1.g00050.1.sm.mkhc Zpz_sc05366.1.g00010.1.am.mk Zpz_sc05640.1.g00010.1.am.mk Zpz_sc05663.1.g00020.1.sm.mk Zpz_sc05929.1.g00020.1.am.mk Zpz_sc06303.1.g00020.1.am.mkhc Zpz_sc06303.1.g00030.1.am.mk Zpz_sc06802.1.g00010.1.am.mk Zpz_sc07317.1.g00010.1.am.mk Zpz_sc07349.1.g00010.1.am.mk Zpz_sc08467.1.g00010.1.am.mk Zpz_sc08614.1.g00010.1.am.mk Zpz_sc09383.1.g00010.1.am.mk
